Organism: Rosa chinensis
Source: RchinensisCyc enzyme list, placed on PMN pathways by enzyme name (computationally predicted pathway/genome database)

Reactions in order:
1. ATP + β-D-fructofuranose 6-phosphate => H+ + ADP + β-D-fructofuranose 1,6-bisphosphate (EC 2.7.1.11)
   enzyme: 6-phosphofructokinase, encoded by RcHm_v2.0_Chr5g0000241, RcHm_v2.0_Chr1g0384531, RcHm_v2.0_Chr2g0092311, RcHm_v2.0_Chr6g0301341, RcHm_v2.0_Chr2g0141061, RcHm_v2.0_Chr6g0257101, RcHm_v2.0_Chr6g0306751, RcHm_v2.0_Chr2g0111921, RcHm_v2.0_Chr1g0373651
2. β-D-fructofuranose 6-phosphate + diphosphate => H+ + phosphate + β-D-fructofuranose 1,6-bisphosphate (EC 2.7.1.90)
   enzyme: diphosphate:fructose-6-phosphate 1-phosphotransferase, encoded by RcHm_v2.0_Chr5g0001981, RcHm_v2.0_Chr7g0217221, RcHm_v2.0_Chr1g0337721, RcHm_v2.0_Chr4g0419181, RcHm_v2.0_Chr2g0158381
3. β-D-fructofuranose 1,6-bisphosphate <=> glycerone phosphate + D-glyceraldehyde 3-phosphate (EC 4.1.2.13)
   enzyme: fructose-bisphosphate aldolase, encoded by RcHm_v2.0_Chr5g0075371, RcHm_v2.0_Chr3g0472251, RcHm_v2.0_Chr3g0472261, RcHm_v2.0_Chr6g0267861, RcHm_v2.0_Chr4g0434081
   follows step 1
4. glycerone phosphate <=> D-glyceraldehyde 3-phosphate (EC 5.3.1.1)
   enzyme: triose-phosphate isomerase, encoded by RcHm_v2.0_Chr5g0064961, RcHm_v2.0_Chr6g0245261, RcHm_v2.0_Chr1g0367211
5. D-glyceraldehyde 3-phosphate + phosphate + NAD+ <=> H+ + 3-phospho-D-glyceroyl phosphate + NADH (EC 1.2.1.12)
   enzyme: glyceraldehyde-3-phosphate dehydrogenase, encoded by RcHm_v2.0_Chr7g0209601, RcHm_v2.0_Chr2g0174371, RcHm_v2.0_Chr2g0174381, RcHm_v2.0_Chr2g0174391, RcHm_v2.0_Chr2g0174401, RcHm_v2.0_Chr1g0380411, RcHm_v2.0_Chr2g0176741, RcHm_v2.0_Chr7g0216231, RcHm_v2.0_Chr7g0218061, RcHm_v2.0_Chr5g0024101, RcHm_v2.0_Chr3g0486321, RcHm_v2.0_Chr7g0190831, RcHm_v2.0_Chr2g0151271, RcHm_v2.0_Chr4g0417541, RcHm_v2.0_Chr4g0431271
   follows step 3
6. 3-phospho-D-glyceroyl phosphate + ADP <=> 3-phospho-D-glycerate + ATP (EC 2.7.2.3)
   enzyme: phosphoglycerate kinase, encoded by RcHm_v2.0_Chr5g0024541, RcHm_v2.0_Chr5g0024551, RcHm_v2.0_Chr3g0470131, RcHm_v2.0_Chr6g0271801
7. D-glyceraldehyde 3-phosphate + NADP+ + H2O => 2 H+ + 3-phospho-D-glycerate + NADPH (EC 1.2.1.9)
   enzyme: NADP-dependent glyceraldehyde-3-phosphate dehydrogenase, encoded by RcHm_v2.0_Chr2g0085921
   follows step 4
8. 3-phospho-D-glycerate <=> 2-phospho-D-glycerate (EC 5.4.2.12)
   enzyme: 2,3-bisphosphoglycerate-independent phosphoglycerate mutase, encoded by RcHm_v2.0_Chr5g0053071, RcHm_v2.0_Chr3g0459381, RcHm_v2.0_Chr5g0071081, RcHm_v2.0_Chr3g0467071, RcHm_v2.0_Chr7g0227841, RcHm_v2.0_Chr6g0301401, RcHm_v2.0_Chr6g0301411, RcHm_v2.0_Chr7g0232491, RcHm_v2.0_Chr4g0406771, RcHm_v2.0_Chr2g0154971, RcHm_v2.0_Chr2g0154981, RcHm_v2.0_Chr2g0154991, RcHm_v2.0_Chr2g0163861
   follows step 6
9. 2-phospho-D-glycerate <=> phosphoenolpyruvate + H2O (EC 4.2.1.11)
   enzyme: enolase, encoded by RcHm_v2.0_Chr5g0050161, RcHm_v2.0_Chr7g0214251, RcHm_v2.0_Chr5g0067961, RcHm_v2.0_Chr3g0472001, RcHm_v2.0_Chr7g0184181, RcHm_v2.0_Chr3g0496291, RcHm_v2.0_Chr6g0269331, RcHm_v2.0_Chr1g0375091
10. H+ + phosphoenolpyruvate + ADP => pyruvate + ATP (EC 2.7.1.40)
   enzyme: pyruvate kinase, encoded by RcHm_v2.0_Chr5g0044381, RcHm_v2.0_Chr7g0208881, RcHm_v2.0_Chr4g0447231, RcHm_v2.0_Chr1g0379701, RcHm_v2.0_Chr5g0012681, RcHm_v2.0_Chr5g0071261, RcHm_v2.0_Chr5g0024561, RcHm_v2.0_Chr5g0027841, RcHm_v2.0_Chr5g0027851, RcHm_v2.0_Chr3g0471721, RcHm_v2.0_Chr5g0084031, RcHm_v2.0_Chr7g0183001, RcHm_v2.0_Chr6g0247971, RcHm_v2.0_Chr6g0250351, RcHm_v2.0_Chr7g0186671, RcHm_v2.0_Chr1g0322031, RcHm_v2.0_Chr3g0495911, RcHm_v2.0_Chr4g0388881, RcHm_v2.0_Chr4g0397821, RcHm_v2.0_Chr1g0334861, RcHm_v2.0_Chr1g0343391, RcHm_v2.0_Chr2g0162991
11. coenzyme A + a [pyruvate dehydrogenase E2 protein] N6-S-acetyldihydrolipoyl-L-lysine => acetyl-CoA + a [pyruvate dehydrogenase E2 protein] N6-dihydrolipoyl-L-lysine (EC 2.3.1.12)
   enzyme: lipoate acetyltransferase, encoded by RcHm_v2.0_Chr2g0144451, RcHm_v2.0_Chr3g0495891, RcHm_v2.0_Chr1g0332431, RcHm_v2.0_Chr1g0332561, RcHm_v2.0_Chr6g0272101, RcHm_v2.0_Chr6g0272111, RcHm_v2.0_Chr1g0361921, RcHm_v2.0_Chr4g0435441
   follows step 13
12. a [pyruvate dehydrogenase E2 protein] N6-dihydrolipoyl-L-lysine + NAD+ => a [pyruvate dehydrogenase E2 protein] N6-lipoyl-L-lysine + NADH + H+ (EC 1.8.1.4)
   enzyme: dihydrolipoamide dehydrogenase, encoded by RcHm_v2.0_Chr4g0424491, RcHm_v2.0_Chr4g0426331
13. pyruvate + a [pyruvate dehydrogenase E2 protein] N6-lipoyl-L-lysine + H+ => a [pyruvate dehydrogenase E2 protein] N6-S-acetyldihydrolipoyl-L-lysine + CO2 (EC 1.2.4.1)
   enzyme: pyruvate:[dihydrolipoyllysine-residue acetyltransferase]-lipoyllysine 2-oxidoreductase, encoded by RcHm_v2.0_Chr4g0444881, RcHm_v2.0_Chr5g0014341, RcHm_v2.0_Chr6g0248831, RcHm_v2.0_Chr6g0306841, RcHm_v2.0_Chr1g0334521, RcHm_v2.0_Chr1g0361101, RcHm_v2.0_Chr4g0429431
14. fumarate + H2O <=> (S)-malate (EC 4.2.1.2)
   enzyme: fumarase C, encoded by RcHm_v2.0_Chr6g0294511, RcHm_v2.0_Chr6g0294521
   follows step 22
15. (S)-malate + NAD+ <=> oxaloacetate + NADH + H+ (EC 1.1.1.37)
   enzyme: malate dehydrogenase, encoded by RcHm_v2.0_Chr3g0450811, RcHm_v2.0_Chr5g0023331, RcHm_v2.0_Chr5g0031491, RcHm_v2.0_Chr2g0091741, RcHm_v2.0_Chr6g0246321, RcHm_v2.0_Chr2g0140441, RcHm_v2.0_Chr6g0306591, RcHm_v2.0_Chr4g0393011, RcHm_v2.0_Chr1g0334961, RcHm_v2.0_Chr2g0109561, RcHm_v2.0_Chr7g0181501
16. acetyl-CoA + H2O + oxaloacetate => citrate + coenzyme A + H+ (EC 2.3.3.3, 2.3.3.16, 2.3.3.1)
   enzyme: citrate synthase, encoded by RcHm_v2.0_Chr1g0313271, RcHm_v2.0_Chr2g0133621, RcHm_v2.0_Chr2g0137361, RcHm_v2.0_Chr7g0233461, RcHm_v2.0_Chr2g0143111, RcHm_v2.0_Chr2g0150811, RcHm_v2.0_Chr4g0410741
17. citrate <=> cis-aconitate + H2O (EC 4.2.1.3)
   enzyme: aconitase, encoded by RcHm_v2.0_Chr5g0040111, RcHm_v2.0_Chr2g0098381, RcHm_v2.0_Chr2g0159291
18. cis-aconitate + H2O <=> D-threo-isocitrate (EC 4.2.1.3)
   enzyme: aconitase, encoded by RcHm_v2.0_Chr5g0040111, RcHm_v2.0_Chr2g0098381, RcHm_v2.0_Chr2g0159291
19. NAD+ + D-threo-isocitrate => 2-oxoglutarate + NADH + CO2 (EC 1.1.1.286, 1.1.1.41)
   enzyme: isocitrate dehydrogenase, encoded by RcHm_v2.0_Chr2g0172581, RcHm_v2.0_Chr5g0057661, RcHm_v2.0_Chr5g0022951, RcHm_v2.0_Chr0c39g0503111, RcHm_v2.0_Chr5g0075301, RcHm_v2.0_Chr3g0469901, RcHm_v2.0_Chr1g0316931, RcHm_v2.0_Chr3g0476441, RcHm_v2.0_Chr3g0476451, RcHm_v2.0_Chr3g0476461, RcHm_v2.0_Chr2g0135691, RcHm_v2.0_Chr1g0349881, RcHm_v2.0_Chr1g0322671, RcHm_v2.0_Chr3g0487801, RcHm_v2.0_Chr2g0097601, RcHm_v2.0_Chr3g0489021, RcHm_v2.0_Chr3g0489041, RcHm_v2.0_Chr3g0489051, RcHm_v2.0_Chr6g0260871, RcHm_v2.0_Chr2g0145421, RcHm_v2.0_Chr3g0492451, RcHm_v2.0_Chr3g0492471, RcHm_v2.0_Chr3g0496261, RcHm_v2.0_Chr3g0496271, RcHm_v2.0_Chr6g0268821, RcHm_v2.0_Chr4g0395881, RcHm_v2.0_Chr2g0110731, RcHm_v2.0_Chr6g0280491, RcHm_v2.0_Chr6g0280541
20. 2-oxoglutarate + coenzyme A + NAD+ => succinyl-CoA + CO2 + NADH (EC 1.2.1.105)
   no enzyme is linked to this step in the database
21. succinyl-CoA + ADP + phosphate <=> succinate + coenzyme A + ATP (EC 6.2.1.5)
   enzyme: succinyl-CoA synthetase, encoded by RcHm_v2.0_Chr6g0287371, RcHm_v2.0_Chr7g0177081
22. an electron-transfer quinone + succinate [in] <=> an electron-transfer quinol + fumarate [in] (EC 1.3.5.1; location: inner membrane (sensu Gram-negative Bacteria))
   enzyme: succinate dehydrogenase, encoded by RcHm_v2.0_Chr2g0114901, RcHm_v2.0_Chr5g0049161, RcHm_v2.0_Chr2g0173811, RcHm_v2.0_Chr7g0230441, RcHm_v2.0_Chr2g0140901, RcHm_v2.0_Chr6g0257981, RcHm_v2.0_Chr6g0307421, RcHm_v2.0_Chr1g0359021, RcHm_v2.0_Chr2g0101771, RcHm_v2.0_Chr7g0179591

Genes (166): RcHm_v2.0_Chr5g0000241, RcHm_v2.0_Chr1g0384531, RcHm_v2.0_Chr2g0092311, RcHm_v2.0_Chr6g0301341, RcHm_v2.0_Chr2g0141061, RcHm_v2.0_Chr6g0257101, RcHm_v2.0_Chr6g0306751, RcHm_v2.0_Chr2g0111921, RcHm_v2.0_Chr1g0373651, RcHm_v2.0_Chr5g0001981, RcHm_v2.0_Chr7g0217221, RcHm_v2.0_Chr1g0337721, RcHm_v2.0_Chr4g0419181, RcHm_v2.0_Chr2g0158381, RcHm_v2.0_Chr5g0075371, RcHm_v2.0_Chr3g0472251, RcHm_v2.0_Chr3g0472261, RcHm_v2.0_Chr6g0267861, RcHm_v2.0_Chr4g0434081, RcHm_v2.0_Chr5g0064961, RcHm_v2.0_Chr6g0245261, RcHm_v2.0_Chr1g0367211, RcHm_v2.0_Chr7g0209601, RcHm_v2.0_Chr2g0174371, RcHm_v2.0_Chr2g0174381, RcHm_v2.0_Chr2g0174391, RcHm_v2.0_Chr2g0174401, RcHm_v2.0_Chr1g0380411, RcHm_v2.0_Chr2g0176741, RcHm_v2.0_Chr7g0216231, RcHm_v2.0_Chr7g0218061, RcHm_v2.0_Chr5g0024101, RcHm_v2.0_Chr3g0486321, RcHm_v2.0_Chr7g0190831, RcHm_v2.0_Chr2g0151271, RcHm_v2.0_Chr4g0417541, RcHm_v2.0_Chr4g0431271, RcHm_v2.0_Chr5g0024541, RcHm_v2.0_Chr5g0024551, RcHm_v2.0_Chr3g0470131, RcHm_v2.0_Chr6g0271801, RcHm_v2.0_Chr2g0085921, RcHm_v2.0_Chr5g0053071, RcHm_v2.0_Chr3g0459381, RcHm_v2.0_Chr5g0071081, RcHm_v2.0_Chr3g0467071, RcHm_v2.0_Chr7g0227841, RcHm_v2.0_Chr6g0301401, RcHm_v2.0_Chr6g0301411, RcHm_v2.0_Chr7g0232491, RcHm_v2.0_Chr4g0406771, RcHm_v2.0_Chr2g0154971, RcHm_v2.0_Chr2g0154981, RcHm_v2.0_Chr2g0154991, RcHm_v2.0_Chr2g0163861, RcHm_v2.0_Chr5g0050161, RcHm_v2.0_Chr7g0214251, RcHm_v2.0_Chr5g0067961, RcHm_v2.0_Chr3g0472001, RcHm_v2.0_Chr7g0184181, RcHm_v2.0_Chr3g0496291, RcHm_v2.0_Chr6g0269331, RcHm_v2.0_Chr1g0375091, RcHm_v2.0_Chr5g0044381, RcHm_v2.0_Chr7g0208881, RcHm_v2.0_Chr4g0447231, RcHm_v2.0_Chr1g0379701, RcHm_v2.0_Chr5g0012681, RcHm_v2.0_Chr5g0071261, RcHm_v2.0_Chr5g0024561, RcHm_v2.0_Chr5g0027841, RcHm_v2.0_Chr5g0027851, RcHm_v2.0_Chr3g0471721, RcHm_v2.0_Chr5g0084031, RcHm_v2.0_Chr7g0183001, RcHm_v2.0_Chr6g0247971, RcHm_v2.0_Chr6g0250351, RcHm_v2.0_Chr7g0186671, RcHm_v2.0_Chr1g0322031, RcHm_v2.0_Chr3g0495911, RcHm_v2.0_Chr4g0388881, RcHm_v2.0_Chr4g0397821, RcHm_v2.0_Chr1g0334861, RcHm_v2.0_Chr1g0343391, RcHm_v2.0_Chr2g0162991, RcHm_v2.0_Chr2g0144451, RcHm_v2.0_Chr3g0495891, RcHm_v2.0_Chr1g0332431, RcHm_v2.0_Chr1g0332561, RcHm_v2.0_Chr6g0272101, RcHm_v2.0_Chr6g0272111, RcHm_v2.0_Chr1g0361921, RcHm_v2.0_Chr4g0435441, RcHm_v2.0_Chr4g0424491, RcHm_v2.0_Chr4g0426331, RcHm_v2.0_Chr4g0444881, RcHm_v2.0_Chr5g0014341, RcHm_v2.0_Chr6g0248831, RcHm_v2.0_Chr6g0306841, RcHm_v2.0_Chr1g0334521, RcHm_v2.0_Chr1g0361101, RcHm_v2.0_Chr4g0429431, RcHm_v2.0_Chr6g0294511, RcHm_v2.0_Chr6g0294521, RcHm_v2.0_Chr3g0450811, RcHm_v2.0_Chr5g0023331, RcHm_v2.0_Chr5g0031491, RcHm_v2.0_Chr2g0091741, RcHm_v2.0_Chr6g0246321, RcHm_v2.0_Chr2g0140441, RcHm_v2.0_Chr6g0306591, RcHm_v2.0_Chr4g0393011, RcHm_v2.0_Chr1g0334961, RcHm_v2.0_Chr2g0109561, RcHm_v2.0_Chr7g0181501, RcHm_v2.0_Chr1g0313271, RcHm_v2.0_Chr2g0133621, RcHm_v2.0_Chr2g0137361, RcHm_v2.0_Chr7g0233461, RcHm_v2.0_Chr2g0143111, RcHm_v2.0_Chr2g0150811, RcHm_v2.0_Chr4g0410741, RcHm_v2.0_Chr5g0040111, RcHm_v2.0_Chr2g0098381, RcHm_v2.0_Chr2g0159291, RcHm_v2.0_Chr2g0172581, RcHm_v2.0_Chr5g0057661, RcHm_v2.0_Chr5g0022951, RcHm_v2.0_Chr0c39g0503111, RcHm_v2.0_Chr5g0075301, RcHm_v2.0_Chr3g0469901, RcHm_v2.0_Chr1g0316931, RcHm_v2.0_Chr3g0476441, RcHm_v2.0_Chr3g0476451, RcHm_v2.0_Chr3g0476461, RcHm_v2.0_Chr2g0135691, RcHm_v2.0_Chr1g0349881, RcHm_v2.0_Chr1g0322671, RcHm_v2.0_Chr3g0487801, RcHm_v2.0_Chr2g0097601, RcHm_v2.0_Chr3g0489021, RcHm_v2.0_Chr3g0489041, RcHm_v2.0_Chr3g0489051, RcHm_v2.0_Chr6g0260871, RcHm_v2.0_Chr2g0145421, RcHm_v2.0_Chr3g0492451, RcHm_v2.0_Chr3g0492471, RcHm_v2.0_Chr3g0496261, RcHm_v2.0_Chr3g0496271, RcHm_v2.0_Chr6g0268821, RcHm_v2.0_Chr4g0395881, RcHm_v2.0_Chr2g0110731, RcHm_v2.0_Chr6g0280491, RcHm_v2.0_Chr6g0280541, RcHm_v2.0_Chr6g0287371, RcHm_v2.0_Chr7g0177081, RcHm_v2.0_Chr2g0114901, RcHm_v2.0_Chr5g0049161, RcHm_v2.0_Chr2g0173811, RcHm_v2.0_Chr7g0230441, RcHm_v2.0_Chr2g0140901, RcHm_v2.0_Chr6g0257981, RcHm_v2.0_Chr6g0307421, RcHm_v2.0_Chr1g0359021, RcHm_v2.0_Chr2g0101771, RcHm_v2.0_Chr7g0179591

This is the pathway superpathway of cytosolic glycolysis (plants), pyruvate dehydrogenase and TCA cycle

Identifier: PWY-5464
Pathway class: Generation of Precursor Metabolites and Energy
Sub-pathways: TCA cycle II (plants and fungi); glycolysis IV (plant cytosol); pyruvate decarboxylation to acetyl CoA
Linked pathways: β-D-fructofuranose 6-phosphate -> sucrose degradation III (sucrose invertase)
Expected taxonomic range: Viridiplantae
Evidence in the reference record: author statement, experimental
References: PMID 16798850

Summary (from the reference record of this pathway):
The glycolysis pathway represented here is also known as the 'Embden-Meyerhof-Parnas pathway'. First identified in yeast cells and mammalian tissue, it is now also seen as the 'central' metabolic pathway in plants, and can be found, if at least in part, in all organisms. Glycolysis has evolved as a catabolic anaerobic pathway that fulfills two essential functions: i) it oxidizes hexoses to generate ATP, reductants and pyruvate, and ii) it is an amphibolic pathway (pathway that involves both catabolism and anabolism) because it can reversibly produce hexoses from various low-molecular weight molecules. The ultimate purpose of the pathway is to convert carbon in its reduced form in storage carbohydrates (e.g. glycogen, starch and simpler carbohydrates such as sucrose, D-glucose and D-galactose). In plants, glycolysis is the predominant pathway fueling respiration (see TCA cycle) because, unlike animal mitochondria, plant mitochondria rarely respire fatty acids. In plants, this pathway occurs in two different subcellular locations: the cytosol and plastids, which are the sites of sucrose degradation III and starch degradation II, respectively. Whereas the plastidic glycolysis pathway (see glycolysis I) is identical to the conventional microbial glycolysis, the cytosolic pathway (i.e. this pathway) is slightly modified. These pathways can interact with one another though the action of highly selective transporters present in the inner plastid envelope. In chloroplasts in the dark, as well as in plastids of non-photosynthetic tissues, the primary function of glycolysis I is the degradation of starch to generate carbon skeletons, reductants and ATP for anabolic pathways such as that of fatty acid biosynthesis initiation I via acetyl-CoA biosynthesis (from pyruvate). In the cytosol, the same products are generated from the degradation of sucrose. The pathway starts with β-D-glucose-6-phosphate, which is made available from a variety of sources (in the plant plastids, it results from starch degradation II). The first committed step of glycolysis is the reversible conversion of β-D-glucose-6-phosphate into D-fructose-6-phosphate by an hexose phosphate isomerase, which changes the pyranose configuration of glucose into the furanose configuration of fructose. The second step is catalyzed by a phosphofructokinase in the presence of ATP; this step is irreversible (in the cytosol of plants, see sucrose degradation III, an alternative enzyme uses diphosphate instead of ATP). The third step is catalyzed by an aldolase which cleaves fructose-1,6-bisphosphate into interconvertable (they are keto-enol tautomers) two three-carbon fragments: D-glyceraldehyde-3-phosphate and dihydroxyacetone phosphate. The interconversion of these tautomers is facilitated by a triose phosphate isomerase. The following reaction, which adds one phosphate residue to D-glyceraldehyde-3-phosphate to form 1,3-bisphospho-D-glycerate, is freely reversible and requires NAD+ and phosphate. The next step releases one molecule of ATP during the conversion of 1,3-bisphospho-D-glycerate into 3-phospho-D-glycerate by a Mg2+-dependent glyceraldehyde-3-phosphate kinase. The next step requires little energy change and leads to the reversible transfer of a phosphate group from the 3- to the 2-hydroxyl group of glycerate, leading to the formation of 2-phospho-D-glycerate. The removal of a molecule of water by an enolase in the presence of Mg2+ converts 2-phospho-D-glycerate into phosphoenolpyruvate. The final step of glycolysis involves the ketolization of phosphoenolpyruvate to pyruvate by a pyruvate kinase, leading to the release of a molecule of ATP. In the cytosol, there are two alternative reactions to the plastidic pathway: EC 2.7.1.90 and EC 1.2.1.9. The former represents an alternative to EC 2.7.1.11; this reaction utilizes diphosphate rather than ATP to convert D-fructose-6-phosphate to fructose-1,6-bisphosphate. The plant cytosol lacks soluble inorganic alkaline pyrophosphatases (PPiases) and, consequently, contains higher concentrations of diphosphate (up to 0.3 mM ). It has been proposed that the utilization of pyrophosphate rather than that of ATP in glycolysis is favored under nutritional Pi deprivation or oxygen deficiency [PMID 15012287]. The latter reaction, EC 1.2.1.9, provides a bypass between D-glyceraldehyde-3-phosphate and 3-phospho-D-glycerate, which allows for their conversion without phosphorylation by a non-phosphorylating glyceraldehyde 3-P dehydrogenase [PMID 15012287, 16927206]. This reaction produces NADPH but not ATP. The overall process, which requires the initial investment of one molecule of ATP to produce fructose-1,6-bisphosphate, yields four molecules of ATP and two molecules of NADH for every molecule of hexose fed to the system. The fate of the final product of glycolysis, pyruvate, depends on the state of the oxygen supply and can be consumed, for example, by the TCA cycle via the formation acetyl-CoA in aerobic conditions, or degraded to ethanol or lactate under anaerobic conditions (see sucrose degradation to ethanol and lactate (anaerobic)).
